Organism: Arabidopsis thaliana
Source: MapMan bin assignment (MapMan store resource 532)

Genes assigned to this bin (3):
- AT1G01810 (uncharacterized protein)
- AT5G19480 (mediator of RNA polymerase II transcription subunit)
- MED19A (mediator of RNA polymerase II transcription subunit 19a-like protein)

MapMan bin: RNA biosynthesis > RNA polymerase II-dependent transcription > transcription co-activation > MEDIATOR complex > head module > component MED19
Identifier: 15.3.4.4.1.6
Parent bin: RNA biosynthesis > RNA polymerase II-dependent transcription > transcription co-activation > MEDIATOR complex > head module
